RNA biosynthesis > transcriptional regulation > C2C2 transcription factor superfamily > transcription factor (BBX-DBB)
Arabidopsis thaliana, MapMan bin assignment (MapMan store resource 532)

Identifier: 15.5.1.1
Parent bin: RNA biosynthesis > transcriptional regulation > C2C2 transcription factor superfamily

Genes assigned to this bin (8):
BBX19, STH, LZF1, BZS1, BBX21, bbx23, STO, BBX18
